Organism: Chelatococcus asaccharovorans. Proteins placed by automatic annotation (unreviewed entries).

Sub-pathway: pyridoxal 5'-phosphate from pyridoxine 5'-phosphate
Step 1 of 1: pyridoxal 5'-phosphate synthase (EC 1.4.3.5). Genes: pdxH (C7450_108177, A0A2V3U1T1)
  pyridoxine 5'-phosphate + O2 = pyridoxal 5'-phosphate + H2O2 [RHEA:15149]
  pyridoxamine 5'-phosphate + O2 + H2O = pyridoxal 5'-phosphate + H2O2 + NH4(+) [RHEA:15817]

Pathway: pyridoxal 5'-phosphate salvage (cofactor metabolism) in Chelatococcus asaccharovorans.
